MapMan bin: Nucleotide metabolism > purines > ribonucleotide (RN) anabolism > formylglycinamidine RN synthase
Species: Actinidia chinensis
Database: MapMan bin assignment (PLAZA 5.0)
Identifier: 6.1.1.4
Parent bin: Nucleotide metabolism > purines > ribonucleotide (RN) anabolism

Genes assigned to this bin (1):
- Actinidia02926
